AMP biosynthesis via de novo pathway in Bacillus safensis

Class: Purine metabolism. Proteins placed by automatic annotation (unreviewed entries).

Sub-pathway: AMP from IMP
Step 1 of 2: adenylosuccinate synthase (EC 6.3.4.4). Genes: purA (FX981_01594, A0A5C0WHR7)
  IMP + L-aspartate + GTP = N(6)-(1,2-dicarboxyethyl)-AMP + GDP + phosphate + 2 H(+) [RHEA:15753]
Step 2 of 2: adenylosuccinate lyase (EC 4.3.2.2). Genes: purB (FX981_00904, A0A0M2EFZ0)
  (2S)-2-[5-amino-1-(5-phospho-beta-D-ribosyl)imidazole-4-carboxamido]succinate = 5-amino-1-(5-phospho-beta-D-ribosyl)imidazole-4-carboxamide + fumarate [RHEA:23920]
  N(6)-(1,2-dicarboxyethyl)-AMP = fumarate + AMP [RHEA:16853]
